7,8-dihydroneopterin triphosphate biosynthesis in Cellulosimicrobium protaetiae

Class: Cofactor biosynthesis. Proteins placed by automatic annotation (unreviewed entries).

Sub-pathway: 7,8-dihydroneopterin triphosphate from GTP
Step 1 of 1: GTP cyclohydrolase I (EC 3.5.4.16). Genes: folE (FIC82_005870, A0A6M5UIG1)
  GTP + H2O = 7,8-dihydroneopterin 3'-triphosphate + formate + H(+) [RHEA:17473]
